# mTOR signaling pathway - Ursus americanus (American black bear)
KEGG pathway uar04150
Organism: Ursus americanus (American black bear) (Eukaryotes > Animals > Mammals > Carnivora)
Projected from a reference pathway through KEGG orthologs, so not all of it need apply to this organism.
Class: Environmental Information Processing > Signal transduction

## Interactions and regulation (reference wiring, genes placed by orthology)
L-Leucine inhibits SESN2.
SESN2 inhibits MIOS group (MIOS, SEH1L, WDR24, WDR59, SEC13).
MIOS group inhibits DEPDC5/NPRL2/NPRL3.
DEPDC5/NPRL2/NPRL3 inhibits RRAGA/RRAGB.
RRAGA/RRAGB binds RRAGC/RRAGD.
L-Arginine inhibits CASTOR1.
CASTOR1 inhibits MIOS group.
CASTOR1 binds CASTOR2.
SLC7A5 binds SLC3A2.
AMP activates PRKAA1/PRKAA2.
PRKAA1/PRKAA2 activates the complex of TSC1/TSC2 + TBC1D7 by phosphorylation.
PRKAA1/PRKAA2 inhibits MTOR by phosphorylation.
The complex of TSC1/TSC2 + TBC1D7 inhibits RHEB.
RHEB activates MTOR.
MTOR binds MLST8, TELO2, RPTOR and TTI1.
MTOR activates CLIP1, GRB10, LPIN1/LPIN2/LPIN3 and RPS6KB1/RPS6KB2 by phosphorylation.
MTOR inhibits ULK1/ULK2 and EIF4EBP1 by phosphorylation.
TELO2 binds TTI1.
EIF4EBP1 inhibits EIF4E/EIF4E2/EIF4E1B.
RPS6KB1/RPS6KB2 activates EIF4B and RPS6 group (RPS6, 123778830 [RP-S6e], 123785980 [RP-S6e], 123793519 [RP-S6e]) by phosphorylation.
The complex of STK11 + STRADA/STRADB + CAB39/CAB39L activates PRKAA1/PRKAA2 by phosphorylation.
SLC38A9 activates LAMTOR1 group (LAMTOR1, LAMTOR2, LAMTOR3, LAMTOR4, LAMTOR5, 123790718 [LAMTOR3], 123800077 [LAMTOR5]).
LAMTOR1 group activates the complex of RRAGA/RRAGB + RRAGC/RRAGD.
The complex of RRAGA/RRAGB + RRAGC/RRAGD activates MTOR.
ATP6V1A group (ATP6V1A, ATP6V1B1, ATP6V1B2, ATP6V1C2, ATP6V1C1, ATP6V1D, ATP6V1E1, ATP6V1E2, ATP6V1F, ATP6V1G3, ATP6V1G1, ATP6V1G2, ATP6V1H) activates LAMTOR1 group.
FNIP1/FNIP2 binds FLCN.
The complex of FLCN + FNIP1/FNIP2 activates the complex of RRAGA/RRAGB + RRAGC/RRAGD.
SKP2 inhibits RRAGA/RRAGB by ubiquitination.
RNF152 inhibits RRAGA/RRAGB by ubiquitination.
WNT1 group (WNT1, WNT2, WNT2B, WNT3A, WNT3, WNT4, WNT5B, WNT5A, WNT6, WNT7B, WNT7A, WNT8A, WNT8B, WNT9A, WNT9B, WNT10A, WNT10B, WNT11, WNT16) activates the complex of FZD1 group (FZD1, FZD7, FZD2, FZD3, FZD4, FZD8, FZD5, FZD6, FZD10, FZD9) + LRP5/LRP6.
The complex of FZD1 group + LRP5/LRP6 activates DVL3/DVL2/DVL1.
DVL3/DVL2/DVL1 inhibits GSK3B.
GSK3B activates the complex of TSC1/TSC2 + TBC1D7 by phosphorylation.
TNF activates TNFRSF1A.
TNFRSF1A activates IKBKB.
IKBKB inhibits the complex of TSC1/TSC2 + TBC1D7 by phosphorylation.
FZD1 group binds LRP5/LRP6.
DDIT4 activates the complex of TSC1/TSC2 + TBC1D7.
DEPTOR inhibits MTOR.
PTEN inhibits Phosphatidylinositol-3,4,5-trisphosphate by phosphorylation.
Phosphatidylinositol-3,4,5-trisphosphate activates PDPK1.
PDPK1 activates AKT2/AKT3/AKT1 by phosphorylation.
AKT2/AKT3/AKT1 activates CHUK.
AKT2/AKT3/AKT1 inhibits AKT1S1 and the complex of TSC1/TSC2 + TBC1D7 by phosphorylation.
AKT1S1 inhibits RPTOR and MTOR.
CHUK activates MTOR by phosphorylation.
MTOR binds RICTOR.
MTOR activates RHOA, PRKCA/PRKCB/PRKCG and SGK1 by phosphorylation.
RICTOR binds MAPKAP1 and PRR5/PRR5L.
IGF1/INS activates IGF1R/INSR.
IGF1R/INSR activates GRB2 and IRS1.
GRB2 activates SOS2/SOS1.
SOS2/SOS1 activates HRAS/KRAS/NRAS.
HRAS/KRAS/NRAS activates BRAF/RAF1.
BRAF/RAF1 activates MAP2K1/MAP2K2 by phosphorylation.
MAP2K1/MAP2K2 activates MAPK3/MAPK1 by phosphorylation.
MAPK3/MAPK1 activates RPS6KA1 group (RPS6KA1, RPS6KA3, RPS6KA6, RPS6KA2) by phosphorylation.
MAPK3/MAPK1 inhibits the complex of TSC1/TSC2 + TBC1D7 by phosphorylation.
RPS6KA1 group inhibits the complex of TSC1/TSC2 + TBC1D7 by phosphorylation.
IRS1 activates PIK3CD group (PIK3CD, PIK3CA, PIK3CB, PIK3R2, PIK3R3, PIK3R1) by phosphorylation.
PIK3CD group activates Phosphatidylinositol-3,4,5-trisphosphate.
PIK3CD group activates MTOR by phosphorylation.
GRB10 inhibits IGF1R/INSR.
RPS6KB1/RPS6KB2 inhibits IRS1 by phosphorylation.

## Genes
WNT2 (123789031): protein Wnt-2 [K00182]
WNT2B (123795067): protein Wnt-2b [K00182]
WNT3A (123797350): LOW QUALITY PROTEIN: protein Wnt-3a [K00312]
WNT3 (123803212): proto-oncogene Wnt-3 [K00312]
WNT4 (123782322): protein Wnt-4 isoform X1 [K00408]
WNT5B (123778248): protein Wnt-5b [K00444]
WNT5A (123798771): protein Wnt-5a [K00444]
WNT6 (123779462): protein Wnt-6 [K00445]
WNT7B (123780840): protein Wnt-7b [K00572]
WNT7A (123802020): protein Wnt-7a [K00572]
WNT8A (123790582): protein Wnt-8a [K00714]
WNT8B (123795867): protein Wnt-8b [K00714]
PIK3CD (123779078): phosphatidylinositol 4,5-bisphosphate 3-kinase catalytic subunit delta isoform isoform X1 [K00922; EC 2.7.1.153]
PIK3CA (123786407): phosphatidylinositol 4,5-bisphosphate 3-kinase catalytic subunit alpha isoform [K00922; EC 2.7.1.153]
PIK3CB (123788422): phosphatidylinositol 4,5-bisphosphate 3-kinase catalytic subunit beta isoform isoform X1 [K00922; EC 2.7.1.153]
WNT9A (123797351): protein Wnt-9a isoform X1 [K01064]
WNT9B (123803160): protein Wnt-9b [K01064]
PTEN (123795550): phosphatidylinositol 3,4,5-trisphosphate 3-phosphatase and dual-specificity protein phosphatase PTEN [K01110; EC 3.1.3.16, 3.1.3.48, 3.1.3.67]
WNT10A (123779460): protein Wnt-10a [K01357]
WNT10B (123794643): protein Wnt-10b [K01357]
WNT11 (123804241): protein Wnt-11 [K01384]
WNT16 (123789562): protein Wnt-16 [K01558]
ATP6V1H (123786733): V-type proton ATPase subunit H [K02144]
ATP6V1A (123784051): V-type proton ATPase catalytic subunit A [K02145; EC 7.1.2.2]
ATP6V1B1 (123786037): V-type proton ATPase subunit B, kidney isoform [K02147]
ATP6V1B2 (123789903): V-type proton ATPase subunit B, brain isoform [K02147]
ATP6V1C2 (123778579): V-type proton ATPase subunit C 2 isoform X1 [K02148]
ATP6V1C1 (123797816): V-type proton ATPase subunit C 1 [K02148]
ATP6V1D (123800686): V-type proton ATPase subunit D isoform X1 [K02149]
ATP6V1E1 (123777998): V-type proton ATPase subunit E 1 [K02150]
ATP6V1E2 (123786105): V-type proton ATPase subunit E 2 [K02150]
ATP6V1F (123788975): V-type proton ATPase subunit F [K02151]
ATP6V1G3 (123785778): V-type proton ATPase subunit G 3 [K02152]
ATP6V1G1 (123788034): V-type proton ATPase subunit G 1 [K02152]
ATP6V1G2 (123791019): V-type proton ATPase subunit G 2 isoform X1 [K02152]
FZD2 (123802992): frizzled-2 [K02235]
FZD3 (123777397): frizzled-3 [K02329]
DVL3 (123778942): segment polarity protein dishevelled homolog DVL-3 isoform X1 [K02353]
DVL2 (123792171): segment polarity protein dishevelled homolog DVL-2 isoform X1 [K02353]
DVL1 (123796097): segment polarity protein dishevelled homolog DVL-1 isoform X1 [K02353]
FZD4 (123803840): frizzled-4 [K02354]
FZD8 (123784863): frizzled-8 [K02375]
FZD5 (123798254): frizzled-5 [K02375]
FZD6 (123797814): frizzled-6 [K02376]
FZD1 (123789304): frizzled-1 [K02432]
FZD7 (123798210): frizzled-7 [K02432]
PIK3R2 (123779926): phosphatidylinositol 3-kinase regulatory subunit beta [K02649]
PIK3R3 (123793748): phosphatidylinositol 3-kinase regulatory subunit gamma isoform X1 [K02649]
PIK3R1 (123800228): phosphatidylinositol 3-kinase regulatory subunit alpha isoform X1 [K02649]
PRKCA (123803224): protein kinase C alpha type isoform X1 [K02677; EC 2.7.11.13]
HRAS (123775506): GTPase HRas isoform X1 [K02833]
FZD10 (123780512): frizzled-10 [K02842]
FZD9 (123784748): frizzled-9 [K02842]
123778830: small subunit ribosomal protein S6e [K02991]
RPS6 (123781308): 40S ribosomal protein S6 [K02991]
123785980: small subunit ribosomal protein S6e [K02991]
123793519: small subunit ribosomal protein S6e [K02991]
LRP5 (123778354): low-density lipoprotein receptor-related protein 5 [K03068]
LRP6 (123781781): low-density lipoprotein receptor-related protein 6 [K03068]
GSK3B (123784023): glycogen synthase kinase-3 beta isoform X1 [K03083; EC 2.7.11.26]
SOS2 (123793291): son of sevenless homolog 2 isoform X1 [K03099]
SOS1 (123799809): son of sevenless homolog 1 isoform X1 [K03099]
TNF (123791076): tumor necrosis factor [K03156]
TNFRSF1A (123781572): tumor necrosis factor receptor superfamily member 1A [K03158]
WNT1 (123794641): proto-oncogene Wnt-1 [K03209]
EIF4B (123794714): eukaryotic translation initiation factor 4B isoform X1 [K03258]
EIF4E (123788748): eukaryotic translation initiation factor 4E [K03259]
EIF4E2 (123790062): eukaryotic translation initiation factor 4E type 2 isoform X1 [K03259]
EIF4E1B (123796391): eukaryotic translation initiation factor 4E type 1B [K03259]
SKP2 (123785481): S-phase kinase-associated protein 2 [K03875]
GRB2 (123802938): growth factor receptor-bound protein 2 [K04364]
BRAF (123788872): serine/threonine-protein kinase B-raf isoform X1 [K04365; EC 2.7.11.1]
RAF1 (123802053): RAF proto-oncogene serine/threonine-protein kinase isoform X1 [K04366; EC 2.7.11.1]
MAP2K1 (123800861): dual specificity mitogen-activated protein kinase kinase 1 isoform X1 [K04368; EC 2.7.12.2]
MAP2K2 (123796818): dual specificity mitogen-activated protein kinase kinase 2 [K04369; EC 2.7.12.2]
LAMTOR3 (123788829): ragulator complex protein LAMTOR3 [K04370]
123790718: ragulator complex protein LAMTOR3 [K04370]
MAPK3 (123784602): mitogen-activated protein kinase 3 [K04371; EC 2.7.11.24]
MAPK1 (123795639): mitogen-activated protein kinase 1 [K04371; EC 2.7.11.24]
RPS6KA1 (123782282): ribosomal protein S6 kinase alpha-1 isoform X1 [K04373; EC 2.7.11.1]
RPS6KA3 (123794860): ribosomal protein S6 kinase alpha-3 isoform X1 [K04373; EC 2.7.11.1]
RPS6KA6 (123797349): ribosomal protein S6 kinase alpha-6 isoform X1 [K04373; EC 2.7.11.1]
RPS6KA2 (123797525): ribosomal protein S6 kinase alpha-2 isoform X1 [K04373; EC 2.7.11.1]
AKT2 (123784096): RAC-beta serine/threonine-protein kinase isoform X1 [K04456; EC 2.7.11.1]
AKT3 (123791373): RAC-gamma serine/threonine-protein kinase isoform X1 [K04456; EC 2.7.11.1]
AKT1 (123793473): RAC-alpha serine/threonine-protein kinase isoform X1 [K04456; EC 2.7.11.1]
CHUK (123795860): LOW QUALITY PROTEIN: inhibitor of nuclear factor kappa-B kinase subunit alpha [K04467; EC 2.7.11.10]
RHOA (123780073): transforming protein RhoA [K04513]
INS (123775502): insulin [K04526]
INSR (123777569): insulin receptor isoform X1 [K04527; EC 2.7.10.1]
RPS6KB1 (123777184): ribosomal protein S6 kinase beta-1 isoform X1 [K04688; EC 2.7.11.1]
RPS6KB2 (123778404): ribosomal protein S6 kinase beta-2 isoform X1 [K04688; EC 2.7.11.1]
IGF1R (123790797): insulin-like growth factor 1 receptor isoform X1 [K05087; EC 2.7.10.1]
IGF1 (123780774): insulin-like growth factor I isoform X1 [K05459]
PDPK1 (123783746): 3-phosphoinositide-dependent protein kinase 1 [K06276; EC 2.7.11.1]
SLC3A2 (123789799): 4F2 cell-surface antigen heavy chain [K06519]
PRKAA1 (123785508): 5'-AMP-activated protein kinase catalytic subunit alpha-1 isoform X1 [K07198; EC 2.7.11.31]
PRKAA2 (123795384): 5'-AMP-activated protein kinase catalytic subunit alpha-2 isoform X1 [K07198; EC 2.7.11.31]
MTOR (123779112): LOW QUALITY PROTEIN: serine/threonine-protein kinase mTOR [K07203; EC 2.7.11.1]
RPTOR (123802954): regulatory-associated protein of mTOR isoform X1 [K07204]
EIF4EBP1 (123780411): eukaryotic translation initiation factor 4E-binding protein 1 [K07205]
TSC1 (123775611): hamartin isoform X1 [K07206]
TSC2 (123783731): tuberin isoform X1 [K07207]
RHEB (123788761): GTP-binding protein Rheb [K07208]
IKBKB (123780295): inhibitor of nuclear factor kappa-B kinase subunit beta isoform X1 [K07209; EC 2.7.11.10]
STK11 (123794034): serine/threonine-protein kinase STK11 isoform X1 [K07298; EC 2.7.11.1]
KRAS (123801699): GTPase KRas isoform X1 [K07827]
NRAS (123795037): GTPase NRas [K07828]
MLST8 (123783761): target of rapamycin complex subunit LST8 isoform X1 [K08266]
RICTOR (123785500): rapamycin-insensitive companion of mTOR isoform X1 [K08267]
ULK2 (123779782): serine/threonine-protein kinase ULK2 [K08269; EC 2.7.11.1]
DDIT4 (123783044): DNA damage-inducible transcript 4 protein [K08270]
STRADA (123802957): STE20-related kinase adapter protein alpha isoform X1 [K08271]
CAB39 (123790083): calcium-binding protein 39 [K08272]
CAB39L (123791859): calcium-binding protein 39-like [K08272]
FLCN (123779718): folliculin [K09594]
CLIP1 (123779540): CAP-Gly domain-containing linker protein 1 isoform X1 [K10421]
TELO2 (123783737): telomere length regulation protein TEL2 homolog isoform X1 [K11137]
SGK1 (123797568): serine/threonine-protein kinase Sgk1 isoform X1 [K13302; EC 2.7.11.1]
SLC7A5 (123776653): large neutral amino acids transporter small subunit 1 [K13780]
SEC13 (123799208): protein SEC13 homolog isoform X1 [K14004]
SEH1L (123803562): nucleoporin SEH1 isoform X1 [K14299]
SLC38A9 (123790183): sodium-coupled neutral amino acid transporter 9 isoform X1 [K14995]
RNF152 (123787439): E3 ubiquitin-protein ligase RNF152 [K15705; EC 2.3.2.27]
LPIN1 (123778545): phosphatidate phosphatase LPIN1 isoform X1 [K15728; EC 3.1.3.4]
LPIN2 (123782059): phosphatidate phosphatase LPIN2 isoform X1 [K15728; EC 3.1.3.4]
LPIN3 (123796997): phosphatidate phosphatase LPIN3 isoform X1 [K15728; EC 3.1.3.4]
IRS1 (123778092): insulin receptor substrate 1 [K16172]
AKT1S1 (123776313): proline-rich AKT1 substrate 1 isoform X1 [K16184]
RRAGA (123781068): ras-related GTP-binding protein A [K16185]
RRAGB (123797347): ras-related GTP-binding protein B isoform X1 [K16185]
RRAGC (123782455): ras-related GTP-binding protein C [K16186]
RRAGD (123798560): ras-related GTP-binding protein D [K16186]
LAMTOR5 (123795087): ragulator complex protein LAMTOR5 [K16344]
123800077: ragulator complex protein LAMTOR5 [K16344]
STRADB (123798203): STE20-related kinase adapter protein beta isoform X1 [K17532]
PRKCB (123778823): protein kinase C beta type isoform X1 [K19662; EC 2.7.11.13]
PRKCG (123786995): protein kinase C gamma type [K19663; EC 2.7.11.13]
GRB10 (123786263): growth factor receptor-bound protein 10 isoform X1 [K20064]
SESN2 (123782273): sestrin-2 [K20394]
TBC1D7 (123801563): TBC1 domain family member 7 [K20396]
LAMTOR1 (123782550): ragulator complex protein LAMTOR1 [K20397]
LAMTOR2 (123783464): ragulator complex protein LAMTOR2 [K20398]
LAMTOR4 (123777294): ragulator complex protein LAMTOR4 [K20399]
FNIP1 (123790379): folliculin-interacting protein 1 [K20400]
FNIP2 (123793180): folliculin-interacting protein 2 [K20401]
DEPTOR (123797749): DEP domain-containing mTOR-interacting protein isoform X1 [K20402]
TTI1 (123796972): TELO2-interacting protein 1 homolog [K20403]
DEPDC5 (123788193): GATOR complex protein DEPDC5 isoform X1 [K20404]
NPRL2 (123798696): GATOR complex protein NPRL2 isoform X1 [K20405]
NPRL3 (123783220): GATOR complex protein NPRL3 isoform X1 [K20406]
MIOS (123789248): GATOR complex protein MIOS [K20407]
WDR24 (123783310): GATOR complex protein WDR24 isoform X1 [K20408]
WDR59 (123791307): LOW QUALITY PROTEIN: GATOR complex protein WDR59 [K20409]
MAPKAP1 (123787969): target of rapamycin complex 2 subunit MAPKAP1 isoform X1 [K20410]
PRR5 (123780897): proline-rich protein 5 isoform X1 [K20411]
PRR5L (123799412): proline-rich protein 5-like isoform X1 [K20411]
ULK1 (123803317): serine/threonine-protein kinase ULK1 isoform X1 [K21357; EC 2.7.11.1]
CASTOR1 (123788157): cytosolic arginine sensor for mTORC1 subunit 1 [K23080]
CASTOR2 (123784719): cytosolic arginine sensor for mTORC1 subunit 2 [K23081]
